480035.4 (emmamglass/ProbioticsAndWomensHealth): Fatty Acid Degradation
Organism: Nocardia wallacei
12 reactions and 110 genes.
The model file names no subsystems; reactions are grouped by the subsystem or pathway that their identifiers have in BiGG, VMH, KEGG or MetaCyc, so a group may be only a fragment of its pathway.
Identifiers like rpa:RPA2018 are KEGG genes, often of other species, which seem to stand in for this genome's matching genes.

- 1-Alcohol + NAD <-> RCHO + NADH + H+ in the cytosol. primary_alcohol:NAD+ oxidoreductase (EC 1.1.1.1, 1.1.1.71), encoded by rpa:RPA2018 or ntp:CRH09_16320 or amd:AMED_7375 or rpc:RPC_2974 or nfa:NFA_35090 or hya:HY04AAS1_1631 or lbj:LBJ_2359 or msm:MSMEG_6616 or nfa:NFA_38820 or gob:Gobs_1778 or esi:Exig_1536 or btb:BMB171_C3171.
- H2O + NAD + RCHO <-> Fatty acid + NADH + 2 H+ in the cytosol. Aldehyde:NAD+ oxidoreductase (EC 1.2.1.3, 1.2.1.5), encoded by nno:NONO_c42850 or ntp:CRH09_06500 or nsl:BOX37_18225 or nno:NONO_c20240 or reu:Reut_A1842 or mgo:AFA91_08340.
- 2 Acetyl-CoA <-> Acetoacetyl-CoA + CoA in the cytosol. Acetyl-Coa C-Acyltransferase, Putative / 3-Ketoacyl-Coa Thiolase, Putative (EC 2.3.1.9), encoded by nno:NONO_c05180 or ntp:CRH09_02185 or nno:NONO_c37230 or ncy:NOCYR_1610 or barc:AOA65_0022 or nad:NCTC11293_00666 or bhz:ACR54_02418 or ntp:CRH09_03485 or gbr:Gbro_3355 or sjp:SJA_C1-02090 or ncy:NOCYR_4627 or dalk:DSCA_47930 or nno:NONO_c05320 or reh:H16_A2148 or nno:NONO_c42070 or fre:Franean1_3389 or ntp:CRH09_07180 or asd:AS9A_0436 or nno:NONO_c74120.
- NAD + (S)-3-Hydroxybutyryl-CoA <-> NADH + H+ + Acetoacetyl-CoA in the cytosol. Long-Chain-3-Hydroxyacyl-Coa Dehydrogenase (EC 1.1.1.211, 1.1.1.35), encoded by nod:FOH10_24390 or cbw:RR42_s3042 or ntp:CRH09_02190.
- FAD + Butyryl-CoA <-> Crotonyl-CoA + FADH2 in the cytosol. Butanoyl-CoA:oxygen 2-oxidoreductase (EC 1.3.3.6, 1.3.8.1, 1.3.99.-), encoded by gom:D7316_00799 or mhas:MHAS_03063 or aol:S58_21410 or ntp:CRH09_03035 or fre:Franean1_4497 or nno:NONO_c31630 or bic:LMTR13_05485 or rpa:RPA4798 or mmae:MMARE11_37890 or actw:F7P10_09485 or mjl:Mjls_3747 or reh:H16_B0752 or now:GBF35_39890 or nno:NONO_c43110 or eke:EK0264_09235 or ntp:CRH09_16645 or nno:NONO_c43060 or ctc:CTC_01387 or boz:DBV39_08730 or cdo:CDOO_09020 or psee:FRP1_20730 or ptb:DER53_04220 or mit:OCO_13750 or ntp:CRH09_16510 or ntp:CRH09_21240 or psey:GU243_03785 or rca:Rcas_1889 or bxe:Bxe_C0702 or ntp:CRH09_37700 or blas:BSY18_1765 or led:BBK82_07195 or rpa:RPA4799 or rpe:RPE_3823 or gtm:GT3921_01995 or rpa:RPA1710 or rha:RHA1_ro10306 or ntp:CRH09_31655 or rpa:RPA1709 or gps:C427_1949 or aua:M673_22560.
- H2O + Crotonyl-CoA <-> (S)-3-Hydroxybutyryl-CoA in the cytosol. Probable Enoyl-Coa Hydratase/Isomerase (EC 4.2.1.-, 4.2.1.17, 4.2.1.55), encoded by ntp:CRH09_24410 or nno:NONO_c05250 or ntp:CRH09_35660 or nod:FOH10_29315 or sphr:BSY17_3460 or nsl:BOX37_18470 or ntp:CRH09_06825 or ntp:CRH09_37680 or mmi:MMAR_4758 or thc:TCCBUS3UF1_17090 or ntp:CRH09_03380 or nno:NONO_c03500 or rcr:NCTC10994_00943 or nno:NONO_c62120 or nno:NONO_c63790 or nno:NONO_c07390 or nno:NONO_c08320 or ntp:CRH09_02190 or mcht:MCHIJ_42380 or ntp:CRH09_28830 or pmar:B0X71_01755 or nsl:BOX37_18305 or msal:DSM43276_00699 or dex:HWD60_13890 or noz:DMB37_23085 or nsr:NS506_07230 or msb:LJ00_23620 or sdf:ACG33_12435 or hag:BB497_11390.
- (S)-3-Hydroxybutyryl-CoA <-> (R)-3-Hydroxybutanoyl-CoA in the cytosol. (S)-3-Hydroxybutanoyl-CoA 3-epimerase (EC 5.1.2.3), encoded by ntp:CRH09_02190.
- Glutaryl-CoA + FAD + H+ <-> CO2 + Crotonyl-CoA + FADH2 in the cytosol. Glutaryl-CoA:(acceptor) 2,3-oxidoreductase (decarboxylating) (EC 1.3.99.7), encoded by ntp:CRH09_34185.
- (2E)-Dodecenoyl-CoA + FADH2 -> Lauroyl-CoA + FAD in the cytosol. Lauroyl-CoA:(acceptor) 2,3-oxidoreductase (EC 1.3.3.6, 1.3.99.-, 1.3.99.13), encoded by gom:D7316_00799 or mhas:MHAS_03063 or aol:S58_21410 or ntp:CRH09_03035 or fre:Franean1_4497 or nno:NONO_c31630 or bic:LMTR13_05485 or rpa:RPA4798 or mmae:MMARE11_37890 or actw:F7P10_09485 or mjl:Mjls_3747 or now:GBF35_39890 or nno:NONO_c43110 or eke:EK0264_09235 or ntp:CRH09_16645 or nno:NONO_c43060 or boz:DBV39_08730 or cdo:CDOO_09020 or psee:FRP1_20730 or mit:OCO_13750 or ntp:CRH09_16510 or ntp:CRH09_21240 or psey:GU243_03785 or rca:Rcas_1889 or bxe:Bxe_C0702 or ntp:CRH09_37700 or blas:BSY18_1765 or led:BBK82_07195 or rpa:RPA4799 or rpe:RPE_3823 or rpa:RPA1710 or rha:RHA1_ro10306 or ntp:CRH09_31655 or rpa:RPA1709.
- (2E)-Octenoyl-CoA + FADH2 -> Octanoyl-CoA + FAD in the cytosol. Octanoyl-CoA:oxygen 2-oxidoreductase (EC 1.3.3.6, 1.3.99.-, 1.3.99.13), encoded by gom:D7316_00799 or mhas:MHAS_03063 or aol:S58_21410 or ntp:CRH09_03035 or fre:Franean1_4497 or nno:NONO_c31630 or bic:LMTR13_05485 or rpa:RPA4798 or mmae:MMARE11_37890 or actw:F7P10_09485 or mjl:Mjls_3747 or now:GBF35_39890 or nno:NONO_c43110 or eke:EK0264_09235 or ntp:CRH09_16645 or nno:NONO_c43060 or boz:DBV39_08730 or cdo:CDOO_09020 or psee:FRP1_20730 or mit:OCO_13750 or ntp:CRH09_16510 or ntp:CRH09_21240 or psey:GU243_03785 or rca:Rcas_1889 or bxe:Bxe_C0702 or ntp:CRH09_37700 or blas:BSY18_1765 or led:BBK82_07195 or rpa:RPA4799 or rpe:RPE_3823 or rpa:RPA1710 or rha:RHA1_ro10306 or ntp:CRH09_31655 or rpa:RPA1709.
- (2E)-Decenoyl-CoA + FADH2 -> Decanoyl-CoA + FAD in the cytosol. Decanoyl-CoA:(acceptor) 2,3-oxidoreductase (EC 1.3.3.6, 1.3.99.-, 1.3.99.13), encoded by gom:D7316_00799 or mhas:MHAS_03063 or aol:S58_21410 or ntp:CRH09_03035 or fre:Franean1_4497 or nno:NONO_c31630 or bic:LMTR13_05485 or rpa:RPA4798 or mmae:MMARE11_37890 or actw:F7P10_09485 or mjl:Mjls_3747 or now:GBF35_39890 or nno:NONO_c43110 or eke:EK0264_09235 or ntp:CRH09_16645 or nno:NONO_c43060 or boz:DBV39_08730 or cdo:CDOO_09020 or psee:FRP1_20730 or mit:OCO_13750 or ntp:CRH09_16510 or ntp:CRH09_21240 or psey:GU243_03785 or rca:Rcas_1889 or bxe:Bxe_C0702 or ntp:CRH09_37700 or blas:BSY18_1765 or led:BBK82_07195 or rpa:RPA4799 or rpe:RPE_3823 or rpa:RPA1710 or rha:RHA1_ro10306 or ntp:CRH09_31655 or rpa:RPA1709.
- cis,cis-3,6-Dodecadienoyl-CoA <-> trans,cis-Lauro-2,6-dienoyl-CoA in the cytosol. cis,cis-3,6-Dodecadienoyl-CoA delta3-cis-delta2-trans-isomerase (EC 5.3.3.8), encoded by nah:F5544_06525.

Genes: rpa:RPA2018, ntp:CRH09_16320, amd:AMED_7375, rpc:RPC_2974, nfa:NFA_35090, hya:HY04AAS1_1631, lbj:LBJ_2359, msm:MSMEG_6616, nfa:NFA_38820, gob:Gobs_1778, esi:Exig_1536, btb:BMB171_C3171, nno:NONO_c05180, ntp:CRH09_02185, nno:NONO_c37230, ncy:NOCYR_1610, barc:AOA65_0022, nad:NCTC11293_00666, bhz:ACR54_02418, ntp:CRH09_03485, gbr:Gbro_3355, sjp:SJA_C1-02090, ncy:NOCYR_4627, dalk:DSCA_47930, nno:NONO_c05320, reh:H16_A2148, nno:NONO_c42070, fre:Franean1_3389, ntp:CRH09_07180, asd:AS9A_0436, nno:NONO_c74120, gom:D7316_00799, mhas:MHAS_03063, aol:S58_21410, ntp:CRH09_03035, fre:Franean1_4497, nno:NONO_c31630, bic:LMTR13_05485, rpa:RPA4798, mmae:MMARE11_37890, actw:F7P10_09485, mjl:Mjls_3747, reh:H16_B0752, now:GBF35_39890, nno:NONO_c43110, eke:EK0264_09235, ntp:CRH09_16645, nno:NONO_c43060, ctc:CTC_01387, boz:DBV39_08730, cdo:CDOO_09020, psee:FRP1_20730, ptb:DER53_04220, mit:OCO_13750, ntp:CRH09_16510, ntp:CRH09_21240, psey:GU243_03785, rca:Rcas_1889, bxe:Bxe_C0702, ntp:CRH09_37700, blas:BSY18_1765, led:BBK82_07195, rpa:RPA4799, rpe:RPE_3823, gtm:GT3921_01995, rpa:RPA1710, rha:RHA1_ro10306, ntp:CRH09_31655, rpa:RPA1709, gps:C427_1949, aua:M673_22560, ntp:CRH09_24410, nno:NONO_c05250, ntp:CRH09_35660, nod:FOH10_29315, sphr:BSY17_3460, nsl:BOX37_18470, ntp:CRH09_06825, ntp:CRH09_37680, mmi:MMAR_4758, thc:TCCBUS3UF1_17090, ntp:CRH09_03380, nno:NONO_c03500, rcr:NCTC10994_00943, nno:NONO_c62120, nno:NONO_c63790, nno:NONO_c07390, nno:NONO_c08320, ntp:CRH09_02190, mcht:MCHIJ_42380, ntp:CRH09_28830, pmar:B0X71_01755, nsl:BOX37_18305, msal:DSM43276_00699, dex:HWD60_13890, noz:DMB37_23085, nsr:NS506_07230, msb:LJ00_23620, sdf:ACG33_12435, hag:BB497_11390, nno:NONO_c42850, ntp:CRH09_06500, nsl:BOX37_18225, nno:NONO_c20240, reu:Reut_A1842, mgo:AFA91_08340, ntp:CRH09_34185, nod:FOH10_24390, cbw:RR42_s3042, nah:F5544_06525